Pathway: Folate biosynthesis - Crinalium epipsammum
KEGG pathway cep00790
Organism: Crinalium epipsammum (Prokaryotes > Bacteria > Cyanobacteriota > Crinalium)
Genes are placed on KEGG's reference pathway by orthology. The organism may not use every step.
Class: Metabolism > Metabolism of cofactors and vitamins

PreQ1 biosynthesis, GTP => 7-Aminomethyl-7-deazaguanine (module M00988, complete in this genome):
1) GTP => Formamidopyrimidine nucleoside triphosphate. GTP + H2O <=> Formamidopyrimidine nucleoside triphosphate (R00428, EC 3.5.4.16). Catalysed by GTP cyclohydrolase IA: Cri9333_4412.
2) Formamidopyrimidine nucleoside triphosphate => 2,5-Diaminopyrimidine nucleoside triphosphate. Formamidopyrimidine nucleoside triphosphate + H2O <=> 2,5-Diaminopyrimidine nucleoside triphosphate + Formate (R05046, EC 3.5.4.16). Catalysed by GTP cyclohydrolase IA: Cri9333_4412.
3) 2,5-Diaminopyrimidine nucleoside triphosphate <=> 2,5-Diamino-6-(5'-triphosphoryl-3',4'-trihydroxy-2'-oxopentyl)-amino-4-oxopyrimidine (R05048, EC 3.5.4.16). Catalysed by GTP cyclohydrolase IA: Cri9333_4412.
4) 2,5-Diamino-6-(5'-triphosphoryl-3',4'-trihydroxy-2'-oxopentyl)-amino-4-oxopyrimidine => 7,8-Dihydroneopterin 3'-triphosphate. 7,8-Dihydroneopterin 3'-triphosphate + H2O <=> 2,5-Diamino-6-(5'-triphosphoryl-3',4'-trihydroxy-2'-oxopentyl)-amino-4-oxopyrimidine (R04639, EC 3.5.4.16). Catalysed by GTP cyclohydrolase IA: Cri9333_4412.
5) 7,8-Dihydroneopterin 3'-triphosphate => 6-Carboxy-5,6,7,8-tetrahydropterin. 7,8-Dihydroneopterin 3'-triphosphate + H2O <=> 6-Carboxy-5,6,7,8-tetrahydropterin + Acetaldehyde + Triphosphate (R09959, EC 4.1.2.50). Catalysed by 6-pyruvoyltetrahydropterin/6-carboxytetrahydropterin synthase: Cri9333_1974, Cri9333_1778.
6) 6-Carboxy-5,6,7,8-tetrahydropterin => 7-Carboxy-7-carbaguanine. 6-Carboxy-5,6,7,8-tetrahydropterin <=> 7-Carboxy-7-carbaguanine + Ammonia (R10002, EC 4.3.99.3). Catalysed by 7-carboxy-7-deazaguanine synthase: Cri9333_3350.
7) 7-Carboxy-7-carbaguanine => 7-Cyano-7-carbaguanine. 2 ATP + Ammonia + 7-Carboxy-7-carbaguanine <=> 2 AMP + 2 Diphosphate + 7-Cyano-7-carbaguanine (R09978, EC 6.3.4.20). Catalysed by 7-cyano-7-deazaguanine synthase: Cri9333_4430.
8) 7-Cyano-7-carbaguanine => 7-Aminomethyl-7-carbaguanine. 7-Aminomethyl-7-carbaguanine + 2 NADP+ <=> 7-Cyano-7-carbaguanine + 2 NADPH + 2 H+ (R07605, EC 1.7.1.13). Catalysed by 7-cyano-7-deazaguanine reductase: Cri9333_1930.

Molybdenum cofactor biosynthesis, GTP => molybdenum cofactor (module M00880, complete in this genome):
1) GTP => (8S)-3',8-Cyclo-7,8-dihydroguanosine 5'-triphosphate. GTP + S-Adenosyl-L-methionine + Reduced acceptor <=> (8S)-3',8-Cyclo-7,8-dihydroguanosine 5'-triphosphate + 5'-Deoxyadenosine + L-Methionine + Acceptor (R09394, EC 4.1.99.22). Catalysed by GTP 3',8-cyclase: Cri9333_2924.
2) (8S)-3',8-Cyclo-7,8-dihydroguanosine 5'-triphosphate => Precursor Z. (8S)-3',8-Cyclo-7,8-dihydroguanosine 5'-triphosphate + H2O <=> Precursor Z + Diphosphate (R11372, EC 4.6.1.17). Catalysed by cyclic pyranopterin monophosphate synthase: Cri9333_3734.
3) Precursor Z => Molybdopterin. Precursor Z + 2 Thiocarboxy-[sulfur-carrier protein] <=> Molybdopterin + 2 Sulfur-carrier protein (R09395, EC 2.8.1.12). Catalysed by molybdopterin synthase catalytic subunit: Cri9333_1028.
4) Molybdopterin => Adenylated molybdopterin. ATP + Molybdopterin <=> Diphosphate + Adenylated molybdopterin (R09726, EC 2.7.7.75). Catalysed by molybdopterin adenylyltransferase: Cri9333_1363.
5) Adenylated molybdopterin => Molybdoenzyme molybdenum cofactor. Adenylated molybdopterin + Molybdate <=> Molybdoenzyme molybdenum cofactor + AMP + H2O (R09735, EC 2.10.1.1). Catalysed by molybdopterin molybdotransferase: Cri9333_3788.

Tetrahydrofolate biosynthesis, GTP => THF (module M00126, partly present):
1) GTP => Formamidopyrimidine nucleoside triphosphate. Reaction R00428 (Cri9333_4412), as in step 1 of module M00988.
2) Formamidopyrimidine nucleoside triphosphate => 2,5-Diaminopyrimidine nucleoside triphosphate. Reaction R05046 (Cri9333_4412), as in step 2 of module M00988.
3) 2,5-Diaminopyrimidine nucleoside triphosphate => 2,5-Diamino-6-(5'-triphosphoryl-3',4'-trihydroxy-2'-oxopentyl)-amino-4-oxopyrimidine. Reaction R05048 (Cri9333_4412), as in step 3 of module M00988.
4) 2,5-Diamino-6-(5'-triphosphoryl-3',4'-trihydroxy-2'-oxopentyl)-amino-4-oxopyrimidine => 7,8-Dihydroneopterin 3'-triphosphate. Reaction R04639 (Cri9333_4412), as in step 4 of module M00988.
5) 7,8-Dihydroneopterin 3'-triphosphate => Dihydroneopterin phosphate. Reaction R04638. No gene is listed for this step.
6) Dihydroneopterin phosphate => 7,8-Dihydroneopterin. Reaction R04621. No gene is listed for this step.
7) 7,8-Dihydroneopterin => 6-(Hydroxymethyl)-7,8-dihydropterin. 7,8-Dihydroneopterin <=> Glycolaldehyde + 6-(Hydroxymethyl)-7,8-dihydropterin (R03504, EC 4.1.2.25). Catalysed by 7,8-dihydroneopterin aldolase/epimerase/oxygenase: Cri9333_1109.
8) 6-(Hydroxymethyl)-7,8-dihydropterin => 6-Hydroxymethyl-7,8-dihydropterin diphosphate. ATP + 6-(Hydroxymethyl)-7,8-dihydropterin <=> AMP + 6-Hydroxymethyl-7,8-dihydropterin diphosphate (R03503, EC 2.7.6.3). Catalysed by 2-amino-4-hydroxy-6-hydroxymethyldihydropteridine diphosphokinase: Cri9333_3030.
9) From the product of step 7: 6-(Hydroxymethyl)-7,8-dihydropterin => Dihydropteroate. 6-(Hydroxymethyl)-7,8-dihydropterin + 4-Aminobenzoate <=> Dihydropteroate + H2O (R03066, EC 2.5.1.15). Catalysed by dihydropteroate synthase: Cri9333_4394.
10) From the product of step 8: 6-Hydroxymethyl-7,8-dihydropterin diphosphate => Dihydropteroate. 6-Hydroxymethyl-7,8-dihydropterin diphosphate + 4-Aminobenzoate <=> Diphosphate + Dihydropteroate (R03067, EC 2.5.1.15). Catalysed by dihydropteroate synthase: Cri9333_4394.
11) Dihydropteroate => Dihydrofolate. ATP + Dihydropteroate + L-Glutamate <=> ADP + Orthophosphate + Dihydrofolate (R02237, EC 6.3.2.12, 6.3.2.17). Catalysed by dihydrofolate synthase / folylpolyglutamate synthase: Cri9333_4648.
12) Dihydrofolate <=> Tetrahydrofolate. Reaction R00936 or R00939. No gene is listed for this step.

Further reactions:
GTP => 2,5-Diamino-6-(5-phospho-D-ribosylamino)pyrimidin-4(3H)-one. GTP + 4 H2O <=> Formate + 2,5-Diamino-6-(5-phospho-D-ribosylamino)pyrimidin-4(3H)-one + 2 Orthophosphate (R00425, EC 3.5.4.25). Catalysed by 3,4-dihydroxy 2-butanone 4-phosphate synthase / GTP cyclohydrolase II: Cri9333_2056.
7,8-Dihydroneopterin 3'-triphosphate => 6-Pyruvoyltetrahydropterin. 7,8-Dihydroneopterin 3'-triphosphate <=> 6-Pyruvoyltetrahydropterin + Triphosphate (R04286, EC 4.2.3.12). Catalysed by 6-pyruvoyltetrahydropterin/6-carboxytetrahydropterin synthase: Cri9333_1974, Cri9333_1778.
7,8-Dihydroneopterin => 7,8-Dihydroxanthopterin. 7,8-Dihydroneopterin + Oxygen <=> 7,8-Dihydroxanthopterin + Formate + Glycolaldehyde (R11037, EC 1.13.11.81). Catalysed by 7,8-dihydroneopterin aldolase/epimerase/oxygenase: Cri9333_1109.
7,8-Dihydroneopterin <=> 7,8-Dihydromonapterin (R11073, EC 5.1.99.8). Catalysed by 7,8-dihydroneopterin aldolase/epimerase/oxygenase: Cri9333_1109.
Tetrahydrofolate <=> THF-L-glutamate. ATP + Tetrahydrofolate + L-Glutamate <=> ADP + Orthophosphate + THF-L-glutamate (R00942, EC 6.3.2.17). Catalysed by dihydrofolate synthase / folylpolyglutamate synthase: Cri9333_4648.
4a-Hydroxytetrahydrobiopterin => Dihydrobiopterin. 4a-Hydroxytetrahydrobiopterin <=> Dihydrobiopterin + H2O (R04734, EC 4.2.1.96). Catalysed by 4a-hydroxytetrahydrobiopterin dehydratase: Cri9333_1503.
Molybdoenzyme molybdenum cofactor => Guanylyl molybdenum cofactor. Molybdoenzyme molybdenum cofactor + GTP <=> Guanylyl molybdenum cofactor + Diphosphate (R11581, EC 2.7.7.77). Catalysed by molybdenum cofactor guanylyltransferase: Cri9333_4042.
Molybdoenzyme molybdenum cofactor => Cytidylyl molybdenum cofactor. Molybdoenzyme molybdenum cofactor + CTP <=> Cytidylyl molybdenum cofactor + Diphosphate (R11582, EC 2.7.7.76). Catalysed by molybdenum cofactor cytidylyltransferase: Cri9333_1478.
Chorismate => 4-Amino-4-deoxychorismate. Chorismate + L-Glutamine <=> 4-Amino-4-deoxychorismate + L-Glutamate (R01716, EC 2.6.1.85). Catalysed by para-aminobenzoate synthetase component I: Cri9333_3769.
4-Amino-4-deoxychorismate => 4-Aminobenzoate. 4-Amino-4-deoxychorismate <=> 4-Aminobenzoate + Pyruvate (R05553, EC 4.1.3.38). Catalysed by 4-amino-4-deoxychorismate lyase: Cri9333_3268.
THF-polyglutamate <=> THF-polyglutamate. ATP + THF-polyglutamate(n) + L-Glutamate <=> ADP + Orthophosphate + THF-polyglutamate(n+1) (R04241, EC 6.3.2.17). Catalysed by dihydrofolate synthase / folylpolyglutamate synthase: Cri9333_4648.

Modules complete in this genome:
Molybdenum cofactor biosynthesis, GTP => molybdenum cofactor (M00880)
PreQ1 biosynthesis, GTP => 7-Aminomethyl-7-deazaguanine (M00988)
